Target: Mapk6
Organism: Rattus norvegicus (translated from human by orthology)
Identifier: P27704
Protein name: Mitogen-activated protein kinase 6

Regulation collected from pathway and interaction resources:
Mapk6 (Mitogen-activated protein kinase 6) activates Mapk6 [HINT, HPRD, HPRD-phos, PhosphoSite, SIGNOR, iPTMnet, phosphoELM; PMID 11741894, 26972000, 32927028, 33114754, 8621539, 18669648, 19651622, 1741894, 21317288, 8662649]
Mapkapk5 acts on Mapk6 [HINT, HPRD, HuRI, IntAct, Lit-BM-17, REACH, SPIKE; PMID 26972000, 32707033, 33961781, 18720373, 20936779, 21900206, 25416956, 32296183, 23602568, 28252035]
A0A8I6A2T9 acts on Mapk6 [Reactome, dbPTM; PMID 18669648, 19369195, 21177870]
Prkcb (Protein kinase C beta type) activates Mapk6 [HPRD, PhosphoPoint, SPIKE, Wang; PMID 8626698, 16189514]
A0A8I5ZPN3 activates Mapk6 [SPIKE; PMID 18039929]
A6KRD4 acts on Mapk6 [HPRD, Kinexus, PhosphoSite, phosphoELM; PMID 8662649]
Cdc14a inhibits Mapk6 [DEPOD, SIGNOR; PMID 20236090]
Cdc14b inhibits Mapk6 [DEPOD, SIGNOR; PMID 20236090]
Cdk1 (Cyclin-dependent kinase 1) activates Mapk6 [PhosphoSite, Reactome, SIGNOR, iPTMnet; PMID 20236090]
Dusp6 (Dual specificity protein phosphatase 6) inhibits Mapk6 [SPIKE; PMID 18632752]
Map2k1 activates Mapk6 [SPIKE; PMID 16251502]
Xpo1 acts on Mapk6 [HPRD, Reactome; PMID 12915405]
Signalling regulators without a cited paper, each acts on Mapk6: D4A5V8, Mapk1, Mapk15, Mapk3, Mapk7, Mapk8, Nlk, Nlkl1 [HPRD, PhosphoSite, phosphoELM]; Pak2 [HPRD, PhosphoSite, Reactome, iPTMnet, phosphoELM]; Pak3 [Reactome, iPTMnet]
A0A0G2JSI8 regulates transcription of Mapk6 [HTRIdb; PMID 20610535]
Phosphorylation at Ser189 by Mapk6 [HPRD, KEA, PhosphoSite, RLIMS-P, SIGNOR, phosphoELM; PMID 11741894, 18669648, 19651622, 8621539, 1741894, 26588708]; A0A8I6A2T9 [Reactome, dbPTM; PMID 18669648, 19369195, 21177870]; A6KRD4 [HPRD, KEA, PhosphoSite, phosphoELM; PMID 8662649]; Pak2 [HPRD, PhosphoSite, Reactome, phosphoELM]; Nlk [HPRD, PhosphoSite, phosphoELM]; Mapk3 [HPRD, PhosphoSite, phosphoELM]; Mapk1 [HPRD, PhosphoSite, phosphoELM]; Mapk7 [HPRD, PhosphoSite, phosphoELM]; Mapk15 [HPRD, PhosphoSite, phosphoELM]; Mapk8 [HPRD, PhosphoSite, phosphoELM]; D4A5V8 [HPRD, PhosphoSite, phosphoELM]; Nlkl1 [HPRD, PhosphoSite, phosphoELM]
Dephosphorylation at Ser683 by Cdc14b [SIGNOR; PMID 20236090]; Cdc14a [SIGNOR; PMID 20236090]
Phosphorylation at Ser683 by Cdk1 [SIGNOR; PMID 20236090]
Dephosphorylation at Ser687 by Cdc14b [SIGNOR; PMID 20236090]; Cdc14a [SIGNOR; PMID 20236090]
Phosphorylation at Ser687 by Cdk1 [SIGNOR; PMID 20236090]
Dephosphorylation at Thr697 by Cdc14b [SIGNOR; PMID 20236090]; Cdc14a [SIGNOR; PMID 20236090]
Phosphorylation at Thr697 by Cdk1 [SIGNOR; PMID 20236090]
Dephosphorylation at Ser704 by Cdc14b [SIGNOR; PMID 20236090]; Cdc14a [SIGNOR; PMID 20236090]
Phosphorylation at Ser704 by Cdk1 [SIGNOR; PMID 20236090]
Binding partners, no direction known: A6HBJ8 [HINT, IntAct, Lit-BM-17; PMID 26972000, 21988832]; A6I8I5 [SPIKE; PMID 20936779]; A6JXI1 [SPIKE; PMID 20936779]; Apoa1 [HINT, IntAct; PMID 33961781, 21900206]; Cct3 [HINT, Lit-BM-17, SPIKE; PMID 26972000, 20936779]; Cntrl [SPIKE; PMID 20936779]; Hsp90ab1 [SPIKE; PMID 20936779]; Hsp90b1 [SPIKE; PMID 20936779]; Hspd1 [SPIKE; PMID 20936779]